Pathway: Carbon fixation in photosynthetic organisms - Chryseobacterium sp. StRB126
KEGG pathway chz00710
Organism: Chryseobacterium sp. StRB126 (Prokaryotes > Bacteria > Bacteroidota > Chryseobacterium)
The steps and any description are KEGG's general ones. This genome's genes are matched to them by orthology.
Class: Metabolism > Energy metabolism

[CAM (Crassulacean acid metabolism), dark (module M00168, complete in this genome)]
1) Phosphoenolpyruvate + CO2 => Oxaloacetate. Orthophosphate + Oxaloacetate <=> H2O + Phosphoenolpyruvate + CO2 (R00345, EC 4.1.1.31). Catalysed by phosphoenolpyruvate carboxylase: CHSO_1823.
2) Oxaloacetate => (S)-Malate. (S)-Malate + NAD+ <=> Oxaloacetate + NADH + H+ (R00342, EC 1.1.1.37). Catalysed by malate dehydrogenase: CHSO_3895.

[Reductive pentose phosphate cycle (Calvin cycle) (module M00165, partly present)]
1) CO2 + D-Ribulose 1,5-bisphosphate => 3-Phospho-D-glycerate. Reaction R00024. No gene is listed for this step.
2) 3-Phospho-D-glycerate => 3-Phospho-D-glyceroyl phosphate. ATP + 3-Phospho-D-glycerate <=> ADP + 3-Phospho-D-glyceroyl phosphate (R01512, EC 2.7.2.3). Catalysed by phosphoglycerate kinase: CHSO_0549.
3) 3-Phospho-D-glyceroyl phosphate => D-Glyceraldehyde 3-phosphate. D-Glyceraldehyde 3-phosphate + Orthophosphate + NAD+ <=> 3-Phospho-D-glyceroyl phosphate + NADH + H+ (R01061, EC 1.2.1.12). Catalysed by glyceraldehyde 3-phosphate dehydrogenase (phosphorylating): gap (CHSO_4267).
4) D-Glyceraldehyde 3-phosphate <=> Glycerone phosphate (R01015, EC 5.3.1.1). Catalysed by triosephosphate isomerase (TIM): CHSO_1533.
5) D-Glyceraldehyde 3-phosphate + Glycerone phosphate => D-Fructose 1,6-bisphosphate. D-Fructose 1,6-bisphosphate <=> Glycerone phosphate + D-Glyceraldehyde 3-phosphate (R01068, EC 4.1.2.13). Catalysed by fructose-bisphosphate aldolase, class II: CHSO_0484; fructose-bisphosphate aldolase, class I: CHSO_3393.
6) D-Fructose 1,6-bisphosphate => D-Fructose 6-phosphate. D-Fructose 1,6-bisphosphate + H2O <=> D-Fructose 6-phosphate + Orthophosphate (R00762, EC 3.1.3.11). Catalysed by fructose-1,6-bisphosphatase I: CHSO_3791.
7) D-Fructose 6-phosphate + D-Glyceraldehyde 3-phosphate <=> D-Erythrose 4-phosphate + D-Xylulose 5-phosphate (R01067, EC 2.2.1.1). Catalysed by transketolase: CHSO_1153, CHSO_1154.
8) D-Erythrose 4-phosphate + Glycerone phosphate => Sedoheptulose 1,7-bisphosphate. Sedoheptulose 1,7-bisphosphate <=> Glycerone phosphate + D-Erythrose 4-phosphate (R01829, EC 4.1.2.13). Catalysed by fructose-bisphosphate aldolase, class II: CHSO_0484; fructose-bisphosphate aldolase, class I: CHSO_3393.
9) From the product of step 7: D-Erythrose 4-phosphate + D-Fructose 6-phosphate => Sedoheptulose 7-phosphate + D-Glyceraldehyde 3-phosphate. Sedoheptulose 7-phosphate + D-Glyceraldehyde 3-phosphate <=> D-Erythrose 4-phosphate + D-Fructose 6-phosphate (R08575, EC 2.2.1.2). Catalysed by transaldolase: talA2 (CHSO_2985), CHSO_3279.
10) From the product of step 8: Sedoheptulose 1,7-bisphosphate => Sedoheptulose 7-phosphate. Reaction R01845. No gene is listed for this step.
11) Sedoheptulose 7-phosphate + D-Glyceraldehyde 3-phosphate <=> D-Ribose 5-phosphate + D-Xylulose 5-phosphate (R01641, EC 2.2.1.1). Catalysed by transketolase: CHSO_1153, CHSO_1154.
12) D-Ribose 5-phosphate <=> D-Ribulose 5-phosphate (R01056, EC 5.3.1.6). Catalysed by ribose 5-phosphate isomerase B: CHSO_0550.
13) From the product of step 11: D-Xylulose 5-phosphate => D-Ribulose 5-phosphate. D-Ribulose 5-phosphate <=> D-Xylulose 5-phosphate (R01529, EC 5.1.3.1). Catalysed by ribulose-phosphate 3-epimerase: CHSO_2237.
14) D-Ribulose 5-phosphate => D-Ribulose 1,5-bisphosphate. Reaction R01523. No gene is listed for this step.

[Further reactions]
* Oxaloacetate => Phosphoenolpyruvate. ATP + Oxaloacetate <=> ADP + Phosphoenolpyruvate + CO2 (R00341, EC 4.1.1.49). Catalysed by phosphoenolpyruvate carboxykinase (ATP): CHSO_0168.
* (S)-Malate <=> Pyruvate + CO2. (S)-Malate + NADP+ <=> Pyruvate + CO2 + NADPH + H+ (R00216, EC 1.1.1.40). Catalysed by malate dehydrogenase (oxaloacetate-decarboxylating)(NADP+): maeB (CHSO_0803).

[Modules complete in this genome]
* CAM (Crassulacean acid metabolism), dark (M00168)
